A KEGG organism pathway
Organism: Acinetobacter soli (Prokaryotes > Bacteria > other Gammaproteobacteria > Acinetobacter)
Genes are placed on KEGG's reference pathway by orthology. The organism may not use every step.

[Reactions]
Succinate + Quinone => Fumarate + Hydroquinone. Quinone + Succinate <=> Hydroquinone + Fumarate (R02164, EC 1.3.5.1). Catalysed by succinate dehydrogenase flavoprotein subunit: BEN76_00645; succinate dehydrogenase iron-sulfur subunit: BEN76_00650; succinate dehydrogenase cytochrome b subunit: BEN76_00635; succinate dehydrogenase membrane anchor subunit: BEN76_00640.
Ubiquinone + NADH + H+ => Ubiquinol + NAD+. Ubiquinone + NADH + H+ + 4 H+ <=> Ubiquinol + NAD+ + 4 H+ (R11945, EC 7.1.1.2). Catalysed by NADH-quinone oxidoreductase subunit A: BEN76_09925; NADH-quinone oxidoreductase subunit B: BEN76_09920; NADH-quinone oxidoreductase subunit E: BEN76_09910; NADH-quinone oxidoreductase subunit F: BEN76_09905; NADH-quinone oxidoreductase subunit G: BEN76_09900; NADH-quinone oxidoreductase subunit H: BEN76_09895; NADH-quinone oxidoreductase subunit I: BEN76_09890; NADH-quinone oxidoreductase subunit J: BEN76_09885; NADH-quinone oxidoreductase subunit K: BEN76_09880; NADH-quinone oxidoreductase subunit L: BEN76_09875; NADH-quinone oxidoreductase subunit M: BEN76_09870; NADH-quinone oxidoreductase subunit N: BEN76_09865; NADH-quinone oxidoreductase subunit C/D: BEN76_09915.

[Other genes on the map]
BEN76_13005: FAD-dependent oxidoreductase [K03885; EC 1.6.5.9]
BEN76_02485: protoheme IX farnesyltransferase [K02257; EC 2.5.1.141]
BEN76_02490: cytochrome o ubiquinol oxidase subunit IV [K02300]
BEN76_02495: cytochrome o ubiquinol oxidase subunit III [K02299]
BEN76_02500: cytochrome o ubiquinol oxidase subunit I [K02298; EC 7.1.1.3]
BEN76_02505: ubiquinol oxidase subunit II [K02297; EC 7.1.1.3]
BEN76_05060: cytochrome ubiquinol oxidase subunit I [K00425; EC 7.1.1.7]
BEN76_03400: cytochrome d terminal oxidase subunit 1 [K00425; EC 7.1.1.7]
BEN76_05055: cytochrome d ubiquinol oxidase subunit II [K00426; EC 7.1.1.7]
BEN76_03395: cytochrome d ubiquinol oxidase subunit II [K00426; EC 7.1.1.7]
BEN76_03390: cyd operon protein YbgT [K00424; EC 7.1.1.7]
BEN76_13960: F0F1 ATP synthase subunit alpha [K02111; EC 7.1.2.2, 7.2.2.1]
BEN76_13970: F0F1 ATP synthase subunit beta [K02112; EC 7.1.2.2, 7.2.2.1]
BEN76_13965: F0F1 ATP synthase subunit gamma [K02115]
BEN76_13955: F0F1 ATP synthase subunit delta [K02113]
BEN76_13975: F0F1 ATP synthase subunit epsilon [K02114]
BEN76_13940: F0F1 ATP synthase subunit A [K02108]
BEN76_13950: F0F1 ATP synthase subunit B [K02109]
BEN76_13945: F0F1 ATP synthase subunit C [K02110]
BEN76_14185: inorganic pyrophosphatase [K01507; EC 3.6.1.1]
BEN76_08395: RNA degradosome polyphosphate kinase [K00937; EC 2.7.4.1]

The pathway described above: Oxidative phosphorylation - Acinetobacter soli
KEGG pathway asol00190
Class: Metabolism > Energy metabolism

[Modules complete in this genome]
Cytochrome bd ubiquinol oxidase (M00153)
NADH:quinone oxidoreductase, prokaryotes (M00144)
Succinate dehydrogenase, prokaryotes (M00149)
Cytochrome o ubiquinol oxidase (M00417)
F-type ATPase, prokaryotes and chloroplasts (M00157)
